Folate biosynthesis - Ahniella affigens
KEGG pathway xba00790
Organism: Ahniella affigens (Prokaryotes > Bacteria > other Gammaproteobacteria > Ahniella)
Projected from a reference pathway through KEGG orthologs, so not all of it need apply to this organism.
Class: Metabolism > Metabolism of cofactors and vitamins

## Tetrahydrofolate biosynthesis, GTP => THF (module M00126, complete in this genome)
(1) GTP => Formamidopyrimidine nucleoside triphosphate. GTP + H2O <=> Formamidopyrimidine nucleoside triphosphate (R00428, EC 3.5.4.16). Catalysed by GTP cyclohydrolase IA: folE (C7S18_19985); GTP cyclohydrolase IB: C7S18_13145.
(2) Formamidopyrimidine nucleoside triphosphate => 2,5-Diaminopyrimidine nucleoside triphosphate. Formamidopyrimidine nucleoside triphosphate + H2O <=> 2,5-Diaminopyrimidine nucleoside triphosphate + Formate (R05046, EC 3.5.4.16). Catalysed by GTP cyclohydrolase IA: folE; GTP cyclohydrolase IB: C7S18_13145.
(3) 2,5-Diaminopyrimidine nucleoside triphosphate <=> 2,5-Diamino-6-(5'-triphosphoryl-3',4'-trihydroxy-2'-oxopentyl)-amino-4-oxopyrimidine (R05048, EC 3.5.4.16). Catalysed by GTP cyclohydrolase IA: folE; GTP cyclohydrolase IB: C7S18_13145.
(4) 2,5-Diamino-6-(5'-triphosphoryl-3',4'-trihydroxy-2'-oxopentyl)-amino-4-oxopyrimidine => 7,8-Dihydroneopterin 3'-triphosphate. 7,8-Dihydroneopterin 3'-triphosphate + H2O <=> 2,5-Diamino-6-(5'-triphosphoryl-3',4'-trihydroxy-2'-oxopentyl)-amino-4-oxopyrimidine (R04639, EC 3.5.4.16). Catalysed by GTP cyclohydrolase IA: folE; GTP cyclohydrolase IB: C7S18_13145.
(5) 7,8-Dihydroneopterin 3'-triphosphate => Dihydroneopterin phosphate. Reaction R04638. No gene is listed for this step.
(6) Dihydroneopterin phosphate => 7,8-Dihydroneopterin. Reaction R04621. No gene is listed for this step.
* Alternative to steps 5-6: 7,8-Dihydroneopterin 3'-triphosphate => 7,8-Dihydroneopterin. 7,8-Dihydroneopterin 3'-triphosphate + 3 H2O <=> 7,8-Dihydroneopterin + 3 Orthophosphate (R04620, EC 3.1.3.1). Catalysed by alkaline phosphatase: C7S18_13565; alkaline phosphatase D: C7S18_12925, C7S18_14265, C7S18_10295, C7S18_14600.
(7) 7,8-Dihydroneopterin => 6-(Hydroxymethyl)-7,8-dihydropterin. 7,8-Dihydroneopterin <=> Glycolaldehyde + 6-(Hydroxymethyl)-7,8-dihydropterin (R03504, EC 4.1.2.25). Catalysed by 7,8-dihydroneopterin aldolase/epimerase/oxygenase: folB (C7S18_21070).
(8) 6-(Hydroxymethyl)-7,8-dihydropterin => 6-Hydroxymethyl-7,8-dihydropterin diphosphate. ATP + 6-(Hydroxymethyl)-7,8-dihydropterin <=> AMP + 6-Hydroxymethyl-7,8-dihydropterin diphosphate (R03503, EC 2.7.6.3). Catalysed by 2-amino-4-hydroxy-6-hydroxymethyldihydropteridine diphosphokinase: folK (C7S18_21065), folK (C7S18_06515).
(9) From the product of step 7: 6-(Hydroxymethyl)-7,8-dihydropterin => Dihydropteroate. 6-(Hydroxymethyl)-7,8-dihydropterin + 4-Aminobenzoate <=> Dihydropteroate + H2O (R03066, EC 2.5.1.15). Catalysed by dihydropteroate synthase: folP (C7S18_15110).
(10) From the product of step 8: 6-Hydroxymethyl-7,8-dihydropterin diphosphate => Dihydropteroate. 6-Hydroxymethyl-7,8-dihydropterin diphosphate + 4-Aminobenzoate <=> Diphosphate + Dihydropteroate (R03067, EC 2.5.1.15). Catalysed by dihydropteroate synthase: folP.
(11) Dihydropteroate => Dihydrofolate. ATP + Dihydropteroate + L-Glutamate <=> ADP + Orthophosphate + Dihydrofolate (R02237, EC 6.3.2.12, 6.3.2.17). Catalysed by dihydrofolate synthase / folylpolyglutamate synthase: C7S18_06815.
(12) Dihydrofolate <=> Tetrahydrofolate. Tetrahydrofolate + NAD+ <=> Dihydrofolate + NADH + H+ (R00936, EC 1.5.1.3). Catalysed by dihydrofolate reductase: C7S18_22600. Alternatively: Tetrahydrofolate + NADP+ <=> Dihydrofolate + NADPH + H+ (R00939, EC 1.5.1.3). Catalysed by dihydrofolate reductase: C7S18_22600.

## PreQ1 biosynthesis, GTP => 7-Aminomethyl-7-deazaguanine (module M00988, complete in this genome)
(1) GTP => Formamidopyrimidine nucleoside triphosphate. Reaction R00428 (folE, C7S18_13145), as in step 1 of module M00126.
(2) Formamidopyrimidine nucleoside triphosphate => 2,5-Diaminopyrimidine nucleoside triphosphate. Reaction R05046 (folE, C7S18_13145), as in step 2 of module M00126.
(3) 2,5-Diaminopyrimidine nucleoside triphosphate => 2,5-Diamino-6-(5'-triphosphoryl-3',4'-trihydroxy-2'-oxopentyl)-amino-4-oxopyrimidine. Reaction R05048 (folE, C7S18_13145), as in step 3 of module M00126.
(4) 2,5-Diamino-6-(5'-triphosphoryl-3',4'-trihydroxy-2'-oxopentyl)-amino-4-oxopyrimidine => 7,8-Dihydroneopterin 3'-triphosphate. Reaction R04639 (folE, C7S18_13145), as in step 4 of module M00126.
(5) 7,8-Dihydroneopterin 3'-triphosphate => 6-Carboxy-5,6,7,8-tetrahydropterin. 7,8-Dihydroneopterin 3'-triphosphate + H2O <=> 6-Carboxy-5,6,7,8-tetrahydropterin + Acetaldehyde + Triphosphate (R09959, EC 4.1.2.50). Catalysed by 6-pyruvoyltetrahydropterin/6-carboxytetrahydropterin synthase: queD (C7S18_22595).
(6) 6-Carboxy-5,6,7,8-tetrahydropterin => 7-Carboxy-7-carbaguanine. 6-Carboxy-5,6,7,8-tetrahydropterin <=> 7-Carboxy-7-carbaguanine + Ammonia (R10002, EC 4.3.99.3). Catalysed by 7-carboxy-7-deazaguanine synthase: C7S18_22705.
(7) 7-Carboxy-7-carbaguanine => 7-Cyano-7-carbaguanine. 2 ATP + Ammonia + 7-Carboxy-7-carbaguanine <=> 2 AMP + 2 Diphosphate + 7-Cyano-7-carbaguanine (R09978, EC 6.3.4.20). Catalysed by 7-cyano-7-deazaguanine synthase: queC (C7S18_18645).
(8) 7-Cyano-7-carbaguanine => 7-Aminomethyl-7-carbaguanine. 7-Aminomethyl-7-carbaguanine + 2 NADP+ <=> 7-Cyano-7-carbaguanine + 2 NADPH + 2 H+ (R07605, EC 1.7.1.13). Catalysed by 7-cyano-7-deazaguanine reductase: C7S18_07805.

## Molybdenum cofactor biosynthesis, GTP => molybdenum cofactor (module M00880, complete in this genome)
(1) GTP => (8S)-3',8-Cyclo-7,8-dihydroguanosine 5'-triphosphate. GTP + S-Adenosyl-L-methionine + Reduced acceptor <=> (8S)-3',8-Cyclo-7,8-dihydroguanosine 5'-triphosphate + 5'-Deoxyadenosine + L-Methionine + Acceptor (R09394, EC 4.1.99.22). Catalysed by GTP 3',8-cyclase: moaA (C7S18_14065).
(2) (8S)-3',8-Cyclo-7,8-dihydroguanosine 5'-triphosphate => Precursor Z. (8S)-3',8-Cyclo-7,8-dihydroguanosine 5'-triphosphate + H2O <=> Precursor Z + Diphosphate (R11372, EC 4.6.1.17). Catalysed by cyclic pyranopterin monophosphate synthase: moaC (C7S18_14070).
(3) Precursor Z => Molybdopterin. Precursor Z + 2 Thiocarboxy-[sulfur-carrier protein] <=> Molybdopterin + 2 Sulfur-carrier protein (R09395, EC 2.8.1.12). Catalysed by molybdopterin synthase catalytic subunit: C7S18_14080.
(4) Molybdopterin => Adenylated molybdopterin. ATP + Molybdopterin <=> Diphosphate + Adenylated molybdopterin (R09726, EC 2.7.7.75). Catalysed by molybdopterin adenylyltransferase: moaB (C7S18_13540).
(5) Adenylated molybdopterin => Molybdoenzyme molybdenum cofactor. Adenylated molybdopterin + Molybdate <=> Molybdoenzyme molybdenum cofactor + AMP + H2O (R09735, EC 2.10.1.1). Catalysed by molybdopterin molybdotransferase: C7S18_09350.

## Further reactions
* GTP => 2,5-Diamino-6-(5-phospho-D-ribosylamino)pyrimidin-4(3H)-one. GTP + 4 H2O <=> Formate + 2,5-Diamino-6-(5-phospho-D-ribosylamino)pyrimidin-4(3H)-one + 2 Orthophosphate (R00425, EC 3.5.4.25). Catalysed by 3,4-dihydroxy 2-butanone 4-phosphate synthase / GTP cyclohydrolase II: ribB (C7S18_20410).
* 7,8-Dihydroneopterin 3'-triphosphate => 6-Pyruvoyltetrahydropterin. 7,8-Dihydroneopterin 3'-triphosphate <=> 6-Pyruvoyltetrahydropterin + Triphosphate (R04286, EC 4.2.3.12). Catalysed by 6-pyruvoyltetrahydropterin/6-carboxytetrahydropterin synthase: queD.
* 7,8-Dihydroneopterin => 7,8-Dihydroxanthopterin. 7,8-Dihydroneopterin + Oxygen <=> 7,8-Dihydroxanthopterin + Formate + Glycolaldehyde (R11037, EC 1.13.11.81). Catalysed by 7,8-dihydroneopterin aldolase/epimerase/oxygenase: folB.
* 7,8-Dihydroneopterin <=> 7,8-Dihydromonapterin (R11073, EC 5.1.99.8). Catalysed by 7,8-dihydroneopterin aldolase/epimerase/oxygenase: folB.
* Dihydrofolate <=> Folate. Dihydrofolate + NAD+ <=> Folate + NADH + H+ (R02235, EC 1.5.1.3). Catalysed by dihydrofolate reductase: C7S18_22600.
* Folate => Tetrahydrofolate. Tetrahydrofolate + 2 NAD+ <=> Folate + 2 NADH + 2 H+ (R00937, EC 1.5.1.3). Catalysed by dihydrofolate reductase: C7S18_22600.
* Tetrahydrofolate <=> THF-L-glutamate. ATP + Tetrahydrofolate + L-Glutamate <=> ADP + Orthophosphate + THF-L-glutamate (R00942, EC 6.3.2.17). Catalysed by dihydrofolate synthase / folylpolyglutamate synthase: C7S18_06815.
* Folate => Tetrahydrofolate. Tetrahydrofolate + 2 NADP+ <=> Folate + 2 NADPH + 2 H+ (R00940, EC 1.5.1.3). Catalysed by dihydrofolate reductase: C7S18_22600.
* Dihydrofolate <=> Folate. Dihydrofolate + NADP+ <=> Folate + NADPH + H+ (R02236, EC 1.5.1.3). Catalysed by dihydrofolate reductase: C7S18_22600.
* Tetrahydrobiopterin => 4a-Hydroxytetrahydrobiopterin. L-Phenylalanine + Tetrahydrobiopterin + Oxygen <=> L-Tyrosine + 4a-Hydroxytetrahydrobiopterin (R07211, EC 1.14.16.1). Catalysed by phenylalanine-4-hydroxylase: C7S18_20715.
* 4a-Hydroxytetrahydrobiopterin => Dihydrobiopterin. 4a-Hydroxytetrahydrobiopterin <=> Dihydrobiopterin + H2O (R04734, EC 4.2.1.96). Catalysed by 4a-hydroxytetrahydrobiopterin dehydratase: C7S18_13120.
* 7,8-Dihydrobiopterin => Tetrahydrobiopterin. Tetrahydrobiopterin + NADP+ <=> 7,8-Dihydrobiopterin + NADPH + H+ (R11765, EC 1.5.1.3, 1.5.1.33). Catalysed by dihydrofolate reductase: C7S18_22600; pteridine reductase: C7S18_01860.
* Molybdoenzyme molybdenum cofactor => Guanylyl molybdenum cofactor. Molybdoenzyme molybdenum cofactor + GTP <=> Guanylyl molybdenum cofactor + Diphosphate (R11581, EC 2.7.7.77). Catalysed by molybdenum cofactor guanylyltransferase: mobA (C7S18_09345).
* Molybdoenzyme molybdenum cofactor => Cytidylyl molybdenum cofactor. Molybdoenzyme molybdenum cofactor + CTP <=> Cytidylyl molybdenum cofactor + Diphosphate (R11582, EC 2.7.7.76). Catalysed by molybdenum cofactor cytidylyltransferase: C7S18_03525.
* 4-Amino-4-deoxychorismate => 4-Aminobenzoate. 4-Amino-4-deoxychorismate <=> 4-Aminobenzoate + Pyruvate (R05553, EC 4.1.3.38). Catalysed by 4-amino-4-deoxychorismate lyase: pabC (C7S18_05375).
* Biopterin => Tetrahydrobiopterin. Tetrahydrobiopterin + 2 NADP+ <=> Biopterin + 2 NADPH + 2 H+ (R01812, EC 1.5.1.33). Catalysed by pteridine reductase: C7S18_01860.
* Biopterin => 7,8-Dihydrobiopterin. 7,8-Dihydrobiopterin + NADP+ <=> Biopterin + NADPH + H+ (R12644, EC 1.5.1.33). Catalysed by pteridine reductase: C7S18_01860.
* Chorismate => 4-Amino-4-deoxychorismate. Chorismate + 2 L-Glutamine + H2O <=> 4-Amino-4-deoxychorismate + 2 L-Glutamate + Ammonia (R12939, EC 2.6.1.123). Catalysed by 4-amino-4-deoxychorismate synthase (2-amino-4-deoxychorismate-forming) component I: C7S18_05370.
* THF-polyglutamate <=> THF-polyglutamate. ATP + THF-polyglutamate(n) + L-Glutamate <=> ADP + Orthophosphate + THF-polyglutamate(n+1) (R04241, EC 6.3.2.17). Catalysed by dihydrofolate synthase / folylpolyglutamate synthase: C7S18_06815.

## Modules complete in this genome
* Tetrahydrofolate biosynthesis, GTP => THF (M00126)
* Molybdenum cofactor biosynthesis, GTP => molybdenum cofactor (M00880)
* PreQ1 biosynthesis, GTP => 7-Aminomethyl-7-deazaguanine (M00988)
